One subsystem of AGORA2 Herbaspirillum huttiense 1147, a genome-scale metabolic model of Herbaspirillum huttiense 1147, version 2.01: 3 reactions and 1 gene.
Reactions are grouped by the subsystem they have in other AGORA2 strains.

1. salicylate,NADH:oxygen oxidoreductase, EC 1.14.13.1
   4-Hydroxymethylsalicylate + 2 H+ + NADH + O2 → 4-Hydroxymethylcatechol + CO2 + H2O + NAD+  (cytoplasm)
   Genes: Herbaspirillum_huttiense_1147__.RAST.CDS.3984

2. salicylate,NADH:oxygen oxidoreductase, EC 1.14.13.1
   2 H+ + m-Cresotic acid + NADH + O2 → 4-Methylcatechol + CO2 + H2O + NAD+  (cytoplasm)
   Genes: Herbaspirillum_huttiense_1147__.RAST.CDS.3984

3. salicylate,NADH:oxygen oxidoreductase, EC 1.14.13.1
   3-Methylsalicylate + 2 H+ + NADH + O2 → 3-Methylcatechol + CO2 + H2O + NAD+  (cytoplasm)
   Genes: Herbaspirillum_huttiense_1147__.RAST.CDS.3984

Subsystem: Naphthalene degradation